Terpenoid backbone biosynthesis - Salinimicrobium tongyeongense
KEGG pathway sahn00900
Organism: Salinimicrobium tongyeongense (Prokaryotes > Bacteria > Bacteroidota > Salinimicrobium)
Projected from a reference pathway through KEGG orthologs, so not all of it need apply to this organism.
Only part of this genome's gene assignments is listed here.
Class: Metabolism > Metabolism of terpenoids and polyketides

C10-C20 isoprenoid biosynthesis, bacteria (module M00364, complete in this genome):
(1) Dimethylallyl diphosphate + Isopentenyl diphosphate => Geranyl diphosphate. Dimethylallyl diphosphate + Isopentenyl diphosphate <=> Diphosphate + Geranyl diphosphate (R01658, EC 2.5.1.1). Catalysed by geranylgeranyl diphosphate synthase, type II: JRG66_08600.
(2) Geranyl diphosphate + Isopentenyl diphosphate => trans,trans-Farnesyl diphosphate. Geranyl diphosphate + Isopentenyl diphosphate <=> Diphosphate + trans,trans-Farnesyl diphosphate (R02003, EC 2.5.1.10). Catalysed by geranylgeranyl diphosphate synthase, type II: JRG66_08600.
(3) trans,trans-Farnesyl diphosphate + Isopentenyl diphosphate => Geranylgeranyl diphosphate. trans,trans-Farnesyl diphosphate + Isopentenyl diphosphate <=> Diphosphate + Geranylgeranyl diphosphate (R02061, EC 2.5.1.29). Catalysed by geranylgeranyl diphosphate synthase, type II: JRG66_08600.

C5 isoprenoid biosynthesis, mevalonate pathway (module M00095, partly present):
(1) Acetyl-CoA <=> Acetoacetyl-CoA. 2 Acetyl-CoA <=> CoA + Acetoacetyl-CoA (R00238, EC 2.3.1.9). Catalysed by acetyl-CoA C-acetyltransferase: JRG66_13895.
(2) Acetoacetyl-CoA + Acetyl-CoA => (S)-3-Hydroxy-3-methylglutaryl-CoA. Reaction R01978.
(3) (S)-3-Hydroxy-3-methylglutaryl-CoA => (R)-Mevalonate. Reaction R02082.
(4) (R)-Mevalonate => (R)-5-Phosphomevalonate. ATP + (R)-Mevalonate <=> ADP + (R)-5-Phosphomevalonate (R02245, EC 2.7.1.36). Catalysed by mevalonate kinase: JRG66_09200.
(5) (R)-5-Phosphomevalonate => (R)-5-Diphosphomevalonate. Reaction R03245.
(6) (R)-5-Diphosphomevalonate => Isopentenyl diphosphate. ATP + (R)-5-Diphosphomevalonate <=> ADP + Orthophosphate + Isopentenyl diphosphate + CO2 (R01121, EC 4.1.1.33). Catalysed by diphosphomevalonate decarboxylase: JRG66_09205.
(7) Isopentenyl diphosphate <=> Dimethylallyl diphosphate (R01123, EC 5.3.3.2). Catalysed by isopentenyl-diphosphate Delta-isomerase: idi (JRG66_03710).

Further reactions:
* (S)-3-Hydroxy-3-methylglutaryl-CoA <=> (R)-Mevalonate. (R)-Mevalonate + CoA + 2 NAD+ <=> (S)-3-Hydroxy-3-methylglutaryl-CoA + 2 NADH + 2 H+ (R02081, EC 1.1.1.88). Catalysed by hydroxymethylglutaryl-CoA reductase: JRG66_09470.
* D-Glyceraldehyde 3-phosphate + Pyruvate <=> 1-Deoxy-D-xylulose 5-phosphate. Pyruvate + D-Glyceraldehyde 3-phosphate <=> 1-Deoxy-D-xylulose 5-phosphate + CO2 (R05636, EC 2.2.1.7). Catalysed by 1-deoxy-D-xylulose-5-phosphate synthase: JRG66_06570.
* trans,trans-Farnesyl diphosphate => di-trans,poly-cis-Undecaprenyl diphosphate. trans,trans-Farnesyl diphosphate + 8 Isopentenyl diphosphate <=> di-trans,poly-cis-Undecaprenyl diphosphate + 8 Diphosphate (R06447, EC 2.5.1.31). Catalysed by undecaprenyl diphosphate synthase: JRG66_05205.
* trans,trans-Farnesyl diphosphate => all-trans-Octaprenyl diphosphate. trans,trans-Farnesyl diphosphate + 5 Isopentenyl diphosphate <=> all-trans-Octaprenyl diphosphate + 5 Diphosphate (R09248, EC 2.5.1.90). Catalysed by octaprenyl-diphosphate synthase: JRG66_04470.
* S-Farnesyl protein => Protein C-terminal S-farnesyl-L-cysteine. S-Farnesyl protein + H2O <=> Protein C-terminal S-farnesyl-L-cysteine + Peptide (R09845, EC 3.4.24.84). Catalysed by STE24 endopeptidase: JRG66_13060.

Modules complete in this genome:
* C10-C20 isoprenoid biosynthesis, bacteria (M00364)
